MapMan bin: Chromatin organisation > DNA methylation > RNA-directed DNA methylation (RdDM) pathway > non-canonical RdDM pathway
Species: Salvia bowleyana
Database: MapMan bin assignment (PLAZA 5.0)
Identifier: 12.5.1.15
Parent bin: Chromatin organisation > DNA methylation > RNA-directed DNA methylation (RdDM) pathway
Child terms with annotated genes: Chromatin organisation > DNA methylation > RNA-directed DNA methylation (RdDM) pathway > non-canonical RdDM pathway > protein factor (NERD) (2); Chromatin organisation > DNA methylation > RNA-directed DNA methylation (RdDM) pathway > non-canonical RdDM pathway > siRNA-binding factor (AGO2) (2)

Chromatin organisation > DNA methylation > RNA-directed DNA methylation (RdDM) pathway > non-canonical RdDM pathway > protein factor (NERD) (2):
SalBow8G0912, SalBow8G2798

Chromatin organisation > DNA methylation > RNA-directed DNA methylation (RdDM) pathway > non-canonical RdDM pathway > siRNA-binding factor (AGO2) (2):
SalBow8G0274 SalBow8G5357
